Organism: Cisticola juncidis. Proteins placed by automatic annotation (unreviewed entries).

Member: 2-(3-amino-3-carboxypropyl)histidine synthase (EC 2.5.1.108). Genes: Dph1 (CISJUN_R04144, A0A7L1R3I4)
  L-histidyl-[translation elongation factor 2] + S-adenosyl-L-methionine = 2-[(3S)-amino-3-carboxypropyl]-L-histidyl-[translation elongation factor 2] + S-methyl-5'-thioadenosine + H(+) [RHEA:36783]
Member: diphthine methyl ester synthase (EC 2.1.1.314). Genes: Dph5 (CISJUN_R01481, A0A7L1Q6C4)
  2-[(3S)-amino-3-carboxypropyl]-L-histidyl-[translation elongation factor 2] + 4 S-adenosyl-L-methionine = diphthine methyl ester-[translation elongation factor 2] + 4 S-adenosyl-L-homocysteine + 3 H(+) [RHEA:42652]
Other members. Genes: Dph2 (CISJUN_R13250, A0A7L1QR75)

Pathway: peptidyl-diphthamide biosynthesis (protein modification) in Cisticola juncidis.
